(R)-pantothenate biosynthesis in Erwinia piriflorinigrans CFBP 5888

Class: Cofactor biosynthesis. Proteins placed by automatic annotation (unreviewed entries).

Sub-pathway: (R)-pantoate from 3-methyl-2-oxobutanoate
Step 1 of 2: 3-methyl-2-oxobutanoate hydroxymethyltransferase (EC 2.1.2.11). Genes: panB (EPIR_2838, V5ZBB1)
  (6R)-5,10-methylene-5,6,7,8-tetrahydrofolate + 3-methyl-2-oxobutanoate + H2O = 2-dehydropantoate + (6S)-5,6,7,8-tetrahydrofolate [RHEA:11824]
Step 2 of 2: 2-dehydropantoate 2-reductase (EC 1.1.1.169). Genes: apbA (EPIR_1038, V5Z538)
  (R)-pantoate + NADP(+) = 2-dehydropantoate + NADPH + H(+) [RHEA:16233]

Sub-pathway: beta-alanine from L-aspartate
Step 1 of 1: aspartate 1-decarboxylase (EC 4.1.1.11). Genes: panD (EPIR_2840, V5ZA15)
  L-aspartate + H(+) = beta-alanine + CO2 [RHEA:19497]

Sub-pathway: (R)-pantothenate from (R)-pantoate and beta-alanine
Step 1 of 1: pantoate--beta-alanine ligase (AMP-forming) (EC 6.3.2.1). Genes: panC (EPIR_2839, V5ZAY9)
  (R)-pantoate + beta-alanine + ATP = (R)-pantothenate + AMP + diphosphate + H(+) [RHEA:10912]
